# Protein homeostasis > autophagy > initiation complex

Organism: Helianthus annuus
Source: MapMan bin assignment (PLAZA 5.0)

Protein homeostasis > autophagy > initiation complex > kinase component ATG1 (2):
HanXRQChr06g0177391, HanXRQChr04g0124561

Protein homeostasis > autophagy > initiation complex > accessory component ATG13 (5):
- HanXRQChr07g0206591
- HanXRQChr14g0445881
- HanXRQChr01g0026981
- HanXRQChr15g0471681
- HanXRQChr01g0010901

Protein homeostasis > autophagy > initiation complex > multifunctional scaffold component ATG11 (3):
HanXRQChr12g0357781, HanXRQChr05g0141571, HanXRQChr10g0307611

Protein homeostasis > autophagy > initiation complex > accessory component ATG101 (2):
HanXRQChr14g0448331, HanXRQChr07g0199901

Identifier: 19.3.1
Parent bin: Protein homeostasis > autophagy
Child terms with annotated genes: Protein homeostasis > autophagy > initiation complex > kinase component ATG1 (2); Protein homeostasis > autophagy > initiation complex > accessory component ATG13 (5); Protein homeostasis > autophagy > initiation complex > multifunctional scaffold component ATG11 (3); Protein homeostasis > autophagy > initiation complex > accessory component ATG101 (2)
